# Glyoxylate and dicarboxylate metabolism - Acinetobacter towneri
KEGG pathway atg00630
Organism: Acinetobacter towneri (Prokaryotes > Bacteria > other Gammaproteobacteria > Acinetobacter)
Projected from a reference pathway through KEGG orthologs, so not all of it need apply to this organism.
Class: Metabolism > Carbohydrate metabolism

## Glyoxylate cycle (module M00012, complete in this genome)
Step 1: Acetyl-CoA + Oxaloacetate <=> Citrate. Citrate + CoA <=> Acetyl-CoA + H2O + Oxaloacetate (R00351, EC 2.3.3.1). Catalysed by citrate synthase: gltA (J4G44_05885).
Step 2: Citrate <=> cis-Aconitate. Citrate <=> cis-Aconitate + H2O (R01325, EC 4.2.1.3). Catalysed by aconitate hydratase 2 / 2-methylisocitrate dehydratase: J4G44_09615.
Step 3: cis-Aconitate <=> Isocitrate. Isocitrate <=> cis-Aconitate + H2O (R01900, EC 4.2.1.3). Catalysed by aconitate hydratase 2 / 2-methylisocitrate dehydratase: J4G44_09615.
Step 4: Isocitrate => Glyoxylate. Isocitrate <=> Succinate + Glyoxylate (R00479, EC 4.1.3.1). Catalysed by isocitrate/methylisocitrate lyase: J4G44_11260.
Step 5: Acetyl-CoA + Glyoxylate <=> (S)-Malate. (S)-Malate + CoA <=> Acetyl-CoA + H2O + Glyoxylate (R00472, EC 2.3.3.9). Catalysed by malate synthase: J4G44_08135.
Step 6: (S)-Malate <=> Oxaloacetate. (S)-Malate + NAD+ <=> Oxaloacetate + NADH + H+ (R00342, EC 1.1.1.37). Catalysed by malate dehydrogenase: J4G44_04755.

## Further reactions
Acetyl-CoA => Acetoacetyl-CoA. 2 Acetyl-CoA <=> CoA + Acetoacetyl-CoA (R00238, EC 2.3.1.9). Catalysed by acetyl-CoA C-acetyltransferase: J4G44_05175, J4G44_05205, J4G44_08955, J4G44_09545, J4G44_09820.
Acetoacetyl-CoA => (R)-3-Hydroxybutanoyl-CoA. (R)-3-Hydroxybutanoyl-CoA + NADP+ <=> Acetoacetyl-CoA + NADPH + H+ (R01977, EC 1.1.1.36). Catalysed by acetoacetyl-CoA reductase: J4G44_09805.
2-Phosphoglycolate => Glycolate. 2-Phosphoglycolate + H2O <=> Glycolate + Orthophosphate (R01334, EC 3.1.3.18). Catalysed by phosphoglycolate phosphatase: J4G44_03715, J4G44_04375, J4G44_12125.
Hydrogen peroxide => Oxygen. 2 Hydrogen peroxide <=> Oxygen + 2 H2O (R00009, EC 1.11.1.6). Catalysed by catalase: J4G44_04455.
Glycine => L-Serine. 5,10-Methylenetetrahydrofolate + Glycine + H2O <=> Tetrahydrofolate + L-Serine (R00945, EC 2.1.2.1). Catalysed by glycine hydroxymethyltransferase: J4G44_10365.
Hydroxypyruvate => D-Glycerate. D-Glycerate + NAD+ <=> Hydroxypyruvate + NADH + H+ (R01388, EC 1.1.1.81). Catalysed by glyoxylate/hydroxypyruvate/2-ketogluconate reductase: J4G44_07545.
Hydroxypyruvate => D-Glycerate. D-Glycerate + NADP+ <=> Hydroxypyruvate + NADPH + H+ (R01392, EC 1.1.1.79, 1.1.1.81). Catalysed by glyoxylate/hydroxypyruvate/2-ketogluconate reductase: J4G44_07545.
Glycine => Ammonia. Glycine + Tetrahydrofolate + NAD+ <=> 5,10-Methylenetetrahydrofolate + Ammonia + CO2 + NADH + H+ (R01221, EC 1.4.1.27). Catalysed by dihydrolipoyl dehydrogenase: J4G44_04825, lpdA (J4G44_05920); glycine cleavage system H protein: gcvH (J4G44_08735).
Glycolate <=> Glyoxylate. Glycolate + NADP+ <=> Glyoxylate + NADPH + H+ (R00465, EC 1.1.1.79). Catalysed by glyoxylate/hydroxypyruvate/2-ketogluconate reductase: J4G44_07545.
L-Glutamate => L-Glutamine. ATP + L-Glutamate + Ammonia <=> ADP + Orthophosphate + L-Glutamine (R00253, EC 6.3.1.2). Catalysed by glutamine synthetase: glnA (J4G44_06465).
Hydroxypyruvate <=> 2-Hydroxy-3-oxopropanoate (R01394, EC 5.3.1.22). Catalysed by hydroxypyruvate isomerase: J4G44_00470.
Acetate => Acetyl-CoA. ATP + Acetate + CoA <=> AMP + Diphosphate + Acetyl-CoA (R00235, EC 6.2.1.1). Catalysed by acetyl-CoA synthetase: acs (J4G44_01810), J4G44_09675.
N-Formylderivatives => Formate. 10-Formyltetrahydrofolate + H2O <=> Formate + Tetrahydrofolate (R00944, EC 3.5.1.10). Catalysed by formyltetrahydrofolate deformylase: purU (J4G44_04665).
N-Formylderivatives => Formate. L-Formylkynurenine + H2O <=> Formate + L-Kynurenine (R01959, EC 3.5.1.9). Catalysed by arylformamidase: J4G44_03805.

## Modules complete in this genome
Glyoxylate cycle (M00012)
